Organism: Magnolia biondii
Source: MapMan bin assignment (PLAZA 5.0)

Photosystem II (99):
MBI01_g33890_MAGBIO, MBI02_g05661_MAGBIO, MBI02_g05994_MAGBIO, MBI02_g18282_MAGBIO, MBI02_g19258_MAGBIO, MBI02_g20708_MAGBIO, MBI02_g25371_MAGBIO, MBI02_g29713_MAGBIO, MBI02_g35794_MAGBIO, MBI02_g45734_MAGBIO, MBI03_g13473_MAGBIO, MBI03_g35245_MAGBIO, MBI03_g35246_MAGBIO, MBI03_g38982_MAGBIO, MBI03_g45113_MAGBIO, MBI03_g46805_MAGBIO, MBI04_g06628_MAGBIO, MBI04_g06858_MAGBIO, MBI04_g08940_MAGBIO, MBI04_g09490_MAGBIO, MBI04_g09597_MAGBIO, MBI04_g11529_MAGBIO, MBI04_g13853_MAGBIO, MBI04_g15070_MAGBIO, MBI04_g29340_MAGBIO,
MBI04_g29341_MAGBIO, MBI04_g36328_MAGBIO, MBI04_g40114_MAGBIO, MBI04_g42647_MAGBIO, MBI05_g04454_MAGBIO, MBI05_g25546_MAGBIO, MBI05_g29539_MAGBIO, MBI05_g30757_MAGBIO, MBI05_g32638_MAGBIO, MBI05_g33301_MAGBIO, MBI05_g35632_MAGBIO, MBI05_g40996_MAGBIO, MBI06_g29672_MAGBIO, MBI06_g35694_MAGBIO, MBI06_g36648_MAGBIO, MBI07_g07817_MAGBIO, MBI07_g08912_MAGBIO, MBI07_g12801_MAGBIO, MBI07_g22611_MAGBIO, MBI07_g32544_MAGBIO, MBI07_g36334_MAGBIO, MBI08_g19978_MAGBIO, MBI08_g40329_MAGBIO, MBI09_g08444_MAGBIO, MBI09_g40289_MAGBIO,
MBI09_g41181_MAGBIO, MBI10_g11072_MAGBIO, MBI10_g36380_MAGBIO, MBI10_g36384_MAGBIO, MBI11_g02057_MAGBIO, MBI11_g07442_MAGBIO, MBI11_g30648_MAGBIO, MBI11_g33737_MAGBIO, MBI12_g14970_MAGBIO, MBI12_g20320_MAGBIO, MBI12_g20607_MAGBIO, MBI12_g25331_MAGBIO, MBI13_g05975_MAGBIO, MBI13_g11356_MAGBIO, MBI13_g19378_MAGBIO, MBI13_g19379_MAGBIO, MBI13_g29568_MAGBIO, MBI13_g33574_MAGBIO, MBI13_g34060_MAGBIO, MBI13_g40118_MAGBIO, MBI14_g12122_MAGBIO, MBI14_g31689_MAGBIO, MBI15_g00879_MAGBIO, MBI15_g26085_MAGBIO, MBI15_g32302_MAGBIO,
MBI15_g36681_MAGBIO, MBI15_g39135_MAGBIO, MBI16_g00821_MAGBIO, MBI16_g07664_MAGBIO, MBI16_g13169_MAGBIO, MBI16_g14601_MAGBIO, MBI16_g18334_MAGBIO, MBI16_g26388_MAGBIO, MBI16_g36198_MAGBIO, MBI16_g40724_MAGBIO, MBI17_g21475_MAGBIO, MBI17_g35259_MAGBIO, MBI18_g06645_MAGBIO, MBI18_g11299_MAGBIO, MBI18_g21837_MAGBIO, MBI18_g27693_MAGBIO, MBI18_g28201_MAGBIO, MBI18_g37150_MAGBIO, MBI19_g03258_MAGBIO, MBI19_g11846_MAGBIO, MBI19_g25581_MAGBIO, MBI19_g27532_MAGBIO, MBI19_g30284_MAGBIO, MBI19_g37073_MAGBIO

Cytochrome b6/f complex (19):
MBI10_g47591_MAGBIO, MBI02_g35910_MAGBIO, MBI16_g39931_MAGBIO, MBI02_g10990_MAGBIO, MBI19_g35567_MAGBIO, MBI10_g47592_MAGBIO, MBI18_g36116_MAGBIO, MBI06_g34033_MAGBIO, MBI13_g04786_MAGBIO, MBI06_g36504_MAGBIO, MBI16_g29183_MAGBIO, MBI02_g26442_MAGBIO, MBI16_g22331_MAGBIO, MBI16_g31481_MAGBIO, MBI12_g29759_MAGBIO, MBI13_g41749_MAGBIO, MBI03_g00291_MAGBIO, MBI17_g35870_MAGBIO, MBI16_g10988_MAGBIO

Cytb6/f to PS-I electron carriers (3):
MBI05_g34744_MAGBIO, MBI08_g05719_MAGBIO, MBI19_g38421_MAGBIO

Photosystem I (24):
MBI17_g12885_MAGBIO, MBI06_g27435_MAGBIO, MBI17_g28186_MAGBIO, MBI02_g44634_MAGBIO, MBI07_g43743_MAGBIO, MBI05_g10772_MAGBIO, MBI19_g05286_MAGBIO, MBI06_g39404_MAGBIO, MBI15_g35997_MAGBIO, MBI04_g40949_MAGBIO, MBI16_g26453_MAGBIO, MBI07_g08920_MAGBIO, MBI14_g12737_MAGBIO, MBI07_g06134_MAGBIO, MBI18_g27388_MAGBIO, MBI02_g40641_MAGBIO, MBI15_g47946_MAGBIO, MBI15_g47073_MAGBIO, MBI01_g45395_MAGBIO, MBI07_g32450_MAGBIO, MBI03_g42548_MAGBIO, MBI02_g17886_MAGBIO, MBI01_g07179_MAGBIO, MBI02_g02994_MAGBIO

Linear electron flow (9):
MBI05_g05280_MAGBIO, MBI05_g31233_MAGBIO, MBI06_g29328_MAGBIO, MBI06_g46728_MAGBIO, MBI07_g07335_MAGBIO, MBI09_g05946_MAGBIO, MBI09_g05947_MAGBIO, MBI17_g08346_MAGBIO, MBI18_g03873_MAGBIO

Cyclic electron flow (1):
MBI07_g12928_MAGBIO

Chlororespiration (39):
MBI01_g33726_MAGBIO, MBI02_g12272_MAGBIO, MBI02_g19401_MAGBIO, MBI02_g23462_MAGBIO, MBI02_g29711_MAGBIO, MBI03_g13490_MAGBIO, MBI03_g35294_MAGBIO, MBI04_g02614_MAGBIO, MBI06_g15669_MAGBIO, MBI06_g20965_MAGBIO, MBI08_g23116_MAGBIO, MBI09_g40772_MAGBIO, MBI10_g47589_MAGBIO, MBI10_g47590_MAGBIO, MBI10_g47593_MAGBIO, MBI10_g47594_MAGBIO, MBI11_g15916_MAGBIO, MBI11_g24605_MAGBIO, MBI11_g25049_MAGBIO, MBI12_g05373_MAGBIO, MBI12_g14496_MAGBIO, MBI12_g29760_MAGBIO, MBI12_g45864_MAGBIO, MBI14_g03617_MAGBIO, MBI15_g05591_MAGBIO,
MBI15_g35689_MAGBIO, MBI16_g06252_MAGBIO, MBI16_g10827_MAGBIO, MBI16_g26179_MAGBIO, MBI18_g06814_MAGBIO, MBI18_g11245_MAGBIO, MBI18_g11481_MAGBIO, MBI18_g11483_MAGBIO, MBI18_g27684_MAGBIO, MBI18_g28463_MAGBIO, MBI18_g34964_MAGBIO, MBI18_g40469_MAGBIO, MBI19_g11844_MAGBIO, MBI19_g17444_MAGBIO

ATP synthase complex (7):
MBI01_g29867_MAGBIO, MBI01_g29866_MAGBIO, MBI02_g21869_MAGBIO, MBI07_g46965_MAGBIO, MBI18_g07570_MAGBIO, MBI07_g25549_MAGBIO, MBI05_g36578_MAGBIO

MapMan bin: Photosynthesis > photophosphorylation
Identifier: 1.1
Parent bin: Photosynthesis
Child terms with annotated genes: Photosynthesis > photophosphorylation > photosystem II (99); Photosynthesis > photophosphorylation > cytochrome b6/f complex (19); Photosynthesis > photophosphorylation > Cytb6/f to PS-I electron carriers (3); Photosynthesis > photophosphorylation > photosystem I (24); Photosynthesis > photophosphorylation > linear electron flow (9); Photosynthesis > photophosphorylation > cyclic electron flow (1); Photosynthesis > photophosphorylation > chlororespiration (39); Photosynthesis > photophosphorylation > ATP synthase complex (7)
